Organism: Homo sapiens
Evidence: text mining, prediction, high-throughput screens or automatic expansion of pathway diagrams; not curated as such by hand

Text-mined or predicted regulation:
- Transcription factors without a cited paper, each regulates transcription of [this gene product]: BMAL1, CEBPB, DUX4, FOXO1, GTF2B, IKZF1, IRF4, KLF3, LHX2, MAFB, MAFF, MAFG, MAFK, MEIS1, MEIS2, MYOD1, OTX2, PAX6, PBX2, PKNOX1, POU4F2, PPARG, PRDM1, SIX2, SOX6, XBP1 [ReMap, DoRothEA confidence D]; CTCF, EGR1, HNF4A, MITF, RUNX1, STAT1, TFAP2C, TP53, ZNF263 [PAZAR, DoRothEA confidence D]; FOS, GATA2, SOX2, TAL1 [PAZAR, ReMap, DoRothEA confidence B]

Target: COL25A1
Identifier: Q9BXS0
Protein name: Collagen alpha-1(XXV) chain